Organism: Phyllostachys edulis
Source: MapMan bin assignment (PLAZA 5.0)

Genes assigned to this bin (1):
- PH02Gene29996

MapMan bin: Protein translocation > chloroplast > thylakoid membrane SRP insertion system > SRP receptor protein (cpFtsY)
Identifier: 23.1.7.4
Parent bin: Protein translocation > chloroplast > thylakoid membrane SRP insertion system
